Organism: Aurantibacter aestuarii. Proteins placed by automatic annotation (unreviewed entries).

Sub-pathway: (S)-dihydroorotate from bicarbonate
Step 1 of 3: carbamoyl-phosphate synthase (glutamine-hydrolyzing) (EC 6.3.5.5); glutaminase (EC 3.5.1.2). Genes: carA (C7H52_01055, A0A2T1NG35)
  hydrogencarbonate + L-glutamine + 2 ATP + H2O = carbamoyl phosphate + L-glutamate + 2 ADP + phosphate + 2 H(+) [RHEA:18633]
  L-glutamine + H2O = L-glutamate + NH4(+) [RHEA:15889]
Step 2 of 3: aspartate carbamoyltransferase (EC 2.1.3.2). Genes: pyrB (C7H52_09695, A0A2T1N9J6)
  carbamoyl phosphate + L-aspartate = N-carbamoyl-L-aspartate + phosphate + H(+) [RHEA:20013]

Sub-pathway: orotate from (S)-dihydroorotate (quinone route)
Step 1 of 1: dihydroorotate dehydrogenase (quinone) (EC 1.3.5.2). Genes: pyrD (C7H52_10340, A0A2T1N9Y0)
  (S)-dihydroorotate + a quinone = orotate + a quinol [RHEA:30187]

Sub-pathway: UMP from orotate
Step 1 of 2: orotate phosphoribosyltransferase (EC 2.4.2.10). Genes: pyrE (C7H52_10650, A0A2T1NA56)
  orotidine 5'-phosphate + diphosphate = orotate + 5-phospho-alpha-D-ribose 1-diphosphate [RHEA:10380]
Step 2 of 2: orotidine-5'-phosphate decarboxylase (EC 4.1.1.23). Genes: pyrF (C7H52_10560, A0A2T1NA47)
  orotidine 5'-phosphate + H(+) = UMP + CO2 [RHEA:11596]

Pathway: UMP biosynthesis via de novo pathway (pyrimidine metabolism) in Aurantibacter aestuarii.
